Gut microbiome atlas model msp_1312: Primary bile acid biosynthesis
Organism: unclassified Oscillibacter (metagenomic species pangenome msp_1312)
4 reactions.
The model file names no subsystems; reactions are grouped by the subsystem or pathway that their identifiers have in BiGG, VMH, KEGG or MetaCyc, so a group may be only a fragment of its pathway.

- H2O + Taurocholate ⇌ Taurine + Cholate in the cytosol. Taurocholate amidohydrolase (EC 3.5.1.24), no gene assigned.
- H2O + Taurochenodeoxycholate ⇌ Taurine + Chenodiol in the cytosol. chenodeoxycholoyltaurine amidohydrolase (EC 3.5.1.24, 3.5.1.74), no gene assigned.
- H2O + Glycochenodeoxycholate ⇌ Glycine + Chenodiol in the cytosol. Glycochenodeoxycholate amidohydrolase (EC 3.5.1.24), no gene assigned.
- H2O + Glycocholate ⇌ Glycine + Cholate in the cytosol. Glycocholate amidohydrolase (EC 3.5.1.24), no gene assigned.